Regulon: Cucsa.167500 targets
Species: Cucumis sativus
Database: PlantRegMap
Method: promoter scan with the factor's binding motif, no further support

Genes with the motif in their promoter (210):
Cucsa.152980, Cucsa.066200, Cucsa.010860, Cucsa.113080, Cucsa.048160, Cucsa.098830, Cucsa.303790, Cucsa.341400, Cucsa.245310, Cucsa.053970, Cucsa.072930, Cucsa.119150, Cucsa.308720, Cucsa.251690, Cucsa.353160, Cucsa.272160, Cucsa.114720, Cucsa.132600, Cucsa.138820, Cucsa.061630, Cucsa.251600, Cucsa.250290, Cucsa.043240, Cucsa.285290, Cucsa.048190,
Cucsa.058900, Cucsa.172480, Cucsa.176250, Cucsa.206990, Cucsa.181100, Cucsa.099670, Cucsa.164830, Cucsa.066150, Cucsa.365400, Cucsa.130720, Cucsa.236440, Cucsa.342110, Cucsa.389630, Cucsa.170060, Cucsa.142150, Cucsa.317680, Cucsa.104170, Cucsa.029590, Cucsa.043630, Cucsa.012180, Cucsa.097180, Cucsa.254060, Cucsa.121570, Cucsa.359020, Cucsa.021200,
Cucsa.044840, Cucsa.181010, Cucsa.134300, Cucsa.385700, Cucsa.105690, Cucsa.342530, Cucsa.319520, Cucsa.162780, Cucsa.257550, Cucsa.166420, Cucsa.292860, Cucsa.395810, Cucsa.249620, Cucsa.054550, Cucsa.300720, Cucsa.321370, Cucsa.291590, Cucsa.387920, Cucsa.255080, Cucsa.065810, Cucsa.195650, Cucsa.228250, Cucsa.323260, Cucsa.219180, Cucsa.384970,
Cucsa.365100, Cucsa.275760, Cucsa.184630, Cucsa.248940, Cucsa.021690, Cucsa.137660, Cucsa.286760, Cucsa.302970, Cucsa.244350, Cucsa.132800, Cucsa.241680, Cucsa.322470, Cucsa.284380, Cucsa.273130, Cucsa.004690, Cucsa.254390, Cucsa.240580, Cucsa.232370, Cucsa.356660, Cucsa.302660, Cucsa.115510, Cucsa.057880, Cucsa.112760, Cucsa.134690, Cucsa.320810,
Cucsa.089410, Cucsa.254890, Cucsa.081160, Cucsa.137050, Cucsa.374230, Cucsa.212830, Cucsa.185500, Cucsa.283910, Cucsa.075790, Cucsa.041880, Cucsa.078330, Cucsa.048240, Cucsa.253600, Cucsa.087680, Cucsa.130700, Cucsa.060610, Cucsa.147780, Cucsa.083830, Cucsa.009180, Cucsa.321830, Cucsa.108740, Cucsa.319790, Cucsa.256180, Cucsa.275680, Cucsa.255450,
Cucsa.364600, Cucsa.016550, Cucsa.187710, Cucsa.090750, Cucsa.120840, Cucsa.266180, Cucsa.095170, Cucsa.330600, Cucsa.072990, Cucsa.104820, Cucsa.176260, Cucsa.284520, Cucsa.083340, Cucsa.022130, Cucsa.286250, Cucsa.254080, Cucsa.027780, Cucsa.103720, Cucsa.042020, Cucsa.334860, Cucsa.024100, Cucsa.242950, Cucsa.352660, Cucsa.055410, Cucsa.234370,
Cucsa.252450, Cucsa.182150, Cucsa.096660, Cucsa.012830, Cucsa.086250, Cucsa.352410, Cucsa.093900, Cucsa.164290, Cucsa.136450, Cucsa.007230, Cucsa.026530, Cucsa.179880, Cucsa.206950, Cucsa.098030, Cucsa.163150, Cucsa.059930, Cucsa.148410, Cucsa.165040, Cucsa.201480, Cucsa.322930, Cucsa.236620, Cucsa.010960, Cucsa.338320, Cucsa.128330, Cucsa.089080,
Cucsa.118980, Cucsa.181940, Cucsa.099780, Cucsa.105490, Cucsa.163670, Cucsa.128560, Cucsa.283820, Cucsa.100030, Cucsa.292700, Cucsa.160520, Cucsa.160130, Cucsa.218210, Cucsa.284480, Cucsa.166120, Cucsa.065310, Cucsa.306490, Cucsa.322080, Cucsa.253750, Cucsa.194050, Cucsa.307940, Cucsa.094440, Cucsa.363560, Cucsa.132540, Cucsa.088990, Cucsa.341230,
Cucsa.152810, Cucsa.310280, Cucsa.042040, Cucsa.118490, Cucsa.298390, Cucsa.023230, Cucsa.308570, Cucsa.136440, Cucsa.120360, Cucsa.055820
